Ubiquinone biosynthesis in Salmonella enterica subsp. enterica serovar Poona

Class: Cofactor biosynthesis. Proteins placed by automatic annotation (unreviewed entries).

Other members. Genes: C9F07_28175 (A0A4Z0KR98), C9F07_28180 (A0A4Z0KRD9), ubiV (C9F07_25585, A0A4Z0L037), ubiT (C9F07_09325, A0A4Z0NPE3), ubiJ (C9F07_05755, A0A4Z0PF27)
